MapMan bin: Cytoskeleton organisation > microtubular network > microtubule Tubulin heterodimer formation > gamma-Tubulin Ring Complex (gamma-TuRC) > component GCP3
Species: Acer truncatum
Database: MapMan bin assignment (PLAZA 5.0)
Identifier: 20.1.2.1.3
Parent bin: Cytoskeleton organisation > microtubular network > microtubule Tubulin heterodimer formation > gamma-Tubulin Ring Complex (gamma-TuRC)

Genes assigned to this bin (1):
- Atru.chr8.1150
